# Thiamine metabolism - Cellulomonas wangsupingiae
KEGG pathway cwn00730
Organism: Cellulomonas wangsupingiae (Prokaryotes > Bacteria > Actinomycetota > Cellulomonas)
The steps and any description are KEGG's general ones. This genome's genes are matched to them by orthology.
Class: Metabolism > Metabolism of cofactors and vitamins

Thiamine salvage pathway, HMP/HET => TMP (module M00899, complete in this genome):
Step 1: 5-(2-Hydroxyethyl)-4-methylthiazole => 4-Methyl-5-(2-phosphooxyethyl)thiazole. ATP + 5-(2-Hydroxyethyl)-4-methylthiazole <=> ADP + 4-Methyl-5-(2-phosphooxyethyl)thiazole (R04448, EC 2.7.1.50). Catalysed by hydroxyethylthiazole kinase: thiM (NP075_08350).
Step 2: New starting compound: 4-Amino-5-hydroxymethyl-2-methylpyrimidine => 4-Amino-2-methyl-5-(phosphooxymethyl)pyrimidine. ATP + 4-Amino-5-hydroxymethyl-2-methylpyrimidine <=> ADP + 4-Amino-2-methyl-5-(phosphooxymethyl)pyrimidine (R03471, EC 2.7.1.49). Catalysed by hydroxymethylpyrimidine kinase / phosphomethylpyrimidine kinase / thiamine-phosphate diphosphorylase: thiD (NP075_08360).
Step 3: 4-Amino-2-methyl-5-(phosphooxymethyl)pyrimidine => 4-Amino-5-hydroxymethyl-2-methylpyrimidine diphosphate. ATP + 4-Amino-2-methyl-5-(phosphooxymethyl)pyrimidine <=> ADP + 4-Amino-5-hydroxymethyl-2-methylpyrimidine diphosphate (R04509, EC 2.7.4.7). Catalysed by hydroxymethylpyrimidine kinase / phosphomethylpyrimidine kinase / thiamine-phosphate diphosphorylase: thiD.
Step 4: 4-Amino-5-hydroxymethyl-2-methylpyrimidine diphosphate + 4-Methyl-5-(2-phosphooxyethyl)thiazole => Thiamin monophosphate. 4-Amino-5-hydroxymethyl-2-methylpyrimidine diphosphate + 4-Methyl-5-(2-phosphooxyethyl)thiazole <=> Diphosphate + Thiamin monophosphate (R03223, EC 2.5.1.3). Catalysed by thiamine-phosphate pyrophosphorylase: NP075_08355; hydroxymethylpyrimidine kinase / phosphomethylpyrimidine kinase / thiamine-phosphate diphosphorylase: thiD.

Further reactions:
- 4-Amino-5-hydroxymethyl-2-methylpyrimidine diphosphate + 2-(2-Carboxy-4-methylthiazol-5-yl)ethyl phosphate => Thiamin monophosphate. 4-Amino-5-hydroxymethyl-2-methylpyrimidine diphosphate + 2-(2-Carboxy-4-methylthiazol-5-yl)ethyl phosphate <=> Thiamin monophosphate + Diphosphate + CO2 (R10712, EC 2.5.1.3). Catalysed by thiamine-phosphate pyrophosphorylase: NP075_08355; hydroxymethylpyrimidine kinase / phosphomethylpyrimidine kinase / thiamine-phosphate diphosphorylase: thiD.
- Thiamin monophosphate => Thiamin diphosphate. ATP + Thiamin monophosphate <=> ADP + Thiamin diphosphate (R00617, EC 2.7.4.16). Catalysed by thiamine-monophosphate kinase: NP075_12040.
- Thiamin monophosphate => Thiamine. Thiamin monophosphate + H2O <=> Thiamine + Orthophosphate (R02135, EC 3.1.3.1, 3.1.3.100). Catalysed by alkaline phosphatase: NP075_11145; ribosome biogenesis GTPase / thiamine phosphate phosphatase: rsgA (NP075_06115), rsgA (NP075_15210).
- Thiamin diphosphate => Thiamin monophosphate. Thiamin diphosphate + H2O <=> Thiamin monophosphate + Orthophosphate (R00615, EC 3.6.1.-). Catalysed by ribosome biogenesis GTPase / thiamine phosphate phosphatase: rsgA.
- Thiamin diphosphate => Thiamin triphosphate. Thiamin diphosphate + ADP <=> Thiamin triphosphate + AMP (R11319, EC 2.7.4.3). Catalysed by adenylate kinase: NP075_13700.
- D-Glyceraldehyde 3-phosphate + Pyruvate => 1-Deoxy-D-xylulose 5-phosphate. Pyruvate + D-Glyceraldehyde 3-phosphate <=> 1-Deoxy-D-xylulose 5-phosphate + CO2 (R05636, EC 2.2.1.7). Catalysed by 1-deoxy-D-xylulose-5-phosphate synthase: dxs (NP075_08910).
- [Enzyme]-cysteine + L-Cysteine => [Enzyme]-S-sulfanylcysteine. [Enzyme]-cysteine + L-Cysteine <=> [Enzyme]-S-sulfanylcysteine + L-Alanine (R07460, EC 2.8.1.7). Catalysed by cysteine desulfurase: NP075_05665, NP075_10985.

Modules complete in this genome:
- Thiamine salvage pathway, HMP/HET => TMP (M00899)
